XMP biosynthesis via de novo pathway in Hyphomonas jannaschiana VP2

Class: Purine metabolism. Proteins placed by automatic annotation (unreviewed entries).

Sub-pathway: XMP from IMP
Step 1 of 1: IMP dehydrogenase (EC 1.1.1.205). Genes: guaB (HJA_12249, A0A059FAZ6)
  IMP + NAD(+) + H2O = XMP + NADH + H(+) [RHEA:11708]
